Pathway: Biosynthesis of siderophore group nonribosomal peptides - Corynebacterium glyciniphilum
KEGG pathway cgy01053
Organism: Corynebacterium glyciniphilum (Prokaryotes > Bacteria > Actinomycetota > Corynebacterium)
Derived from the reference map by orthology, which does not show that the pathway is active here.
Class: Metabolism > Metabolism of terpenoids and polyketides

Reactions
* Chorismate <=> Isochorismate (R01717, EC 5.4.4.2). Catalysed by isochorismate synthase: dhbC (CGLY_03465), CGLY_07080.
* Isochorismate => (2S,3S)-2,3-Dihydro-2,3-dihydroxybenzoate. Isochorismate + H2O <=> (2S,3S)-2,3-Dihydro-2,3-dihydroxybenzoate + Pyruvate (R03037, EC 3.3.2.1). Catalysed by bifunctional isochorismate lyase / aryl carrier protein: entB (CGLY_03455).
* (2S,3S)-2,3-Dihydro-2,3-dihydroxybenzoate => 2,3-Dihydroxybenzoate. (2S,3S)-2,3-Dihydro-2,3-dihydroxybenzoate + NAD+ <=> 2,3-Dihydroxybenzoate + NADH + H+ (R01505, EC 1.3.1.28). Catalysed by 2,3-dihydro-2,3-dihydroxybenzoate dehydrogenase: dhbA (CGLY_03460).
* 2,3-Dihydroxybenzoate => Enterochelin. 6 ATP + 3 2,3-Dihydroxybenzoate + 3 L-Serine <=> Enterochelin + 6 AMP + 6 Diphosphate (R07644, EC 6.3.2.14). Catalysed by bifunctional isochorismate lyase / aryl carrier protein: entB; enterobactin synthetase component D / holo-[acyl-carrier protein] synthase: CGLY_07705; 2,3-dihydroxybenzoate---[aryl-carrier protein] ligase: dhbE (CGLY_03575).

Other genes on the map
* mbtG (CGLY_03595): L-lysine 6-monooxygenase mbtG [K04793]
